Protoheme biosynthesis in Jiangella rhizosphaerae

Class: Porphyrin-containing compound metabolism. Proteins placed by automatic annotation (unreviewed entries).

Member: coproporphyrin ferrochelatase (EC 4.99.1.9). Genes: cpfC (DY240_05885, A0A418KUH8)
  Fe-coproporphyrin III + 2 H(+) = coproporphyrin III + Fe(2+) [RHEA:49572]
